595468.4 (emmamglass/ProbioticsAndWomensHealth): Inositol phosphate metabolism
Organism: Gleimia hominis
9 reactions and 12 genes.
The model file names no subsystems; reactions are grouped by the subsystem or pathway that their identifiers have in BiGG, VMH, KEGG or MetaCyc, so a group may be only a fragment of its pathway.
Gene identifiers with a prefix, such as tpyo:X956_00780, appear to be sequence matches in KEGG and can belong to other species.

- (+)-chiro-inositol + NAD ⇌ (2R,3R,4S,5S,6R)-2,3,4,5,6-pentahydroxycyclohexanone + NADH + H+ in the cytosol. D-Chiro-Inositol:Nad+ Oxidoreductase (EC 1.1.1.18, 1.1.1.369), encoded by tpyo:X956_00780 or css:Cst_c10340 or actp:B6G06_06820 or bjs:MY9_2760.
- scyllo-Inositol + NADP ⇌ NADPH + H+ + 2-Inosose in the cytosol. scyllo-inositol:NADP+ oxidoreductase (EC 1.1.1.-, 1.1.1.371), encoded by tes:BW730_00710.
- 2-Inosose → DKDI + H2O in the cytosol. 2,4,6/3,5-Pentahydroxycyclohexanone hydro-lyase (EC 4.2.1.44), encoded by flh:EJ997_04385 or avc:NCTC10951_00068.
- scyllo-Inositol + NAD ⇌ NADH + H+ + 2-Inosose in the cytosol. Scyllo-Inositol:Nad+ Oxidoreductase (EC 1.1.1.-, 1.1.1.370), encoded by mhd:Marky_0949.
- 5-Deoxy glucuronic acid + H+ → H2O + DKDI in the cytosol. 3D-(3,5/4)-Trihydroxycyclohexane-1,2-Dione Acylhydrolase (Decyclizing) (EC 3.7.1.-, 3.7.1.22), encoded by arca:HC352_00265.
- 5-Dehydro-2-deoxy-D-gluconate + ATP ⇌ DKHP + ADP + H+ in the cytosol. ATP:5-dehydro-2-deoxy-D-gluconate 6-phosphotransferase (EC 2.7.1.92), encoded by flh:EJ997_04365.
- 5-Deoxy glucuronic acid ⇌ DKH in the cytosol. 5-Deoxy-Glucuranate Isomerase (EC 5.3.1.-), encoded by rain:Rai3103_04120.
- Inositol 1-phosphate + H2O → Phosphate + L-Inositol in the cytosol. 1D-myo-Inositol 1-phosphate phosphohydrolase (EC 3.1.3.25), encoded by sro:Sros_5572.
- Inositol 4-phosphate + H2O → Phosphate + L-Inositol in the cytosol. 1D-myo-Inositol 4-phosphate phosphohydrolase (EC 3.1.3.25), encoded by sro:Sros_5572.